A KEGG organism pathway
Organism: Chryseobacterium nepalense (Prokaryotes > Bacteria > Bacteroidota > Chryseobacterium)
The steps and any description are KEGG's general ones. This genome's genes are matched to them by orthology.

[Reactions]
- 5-Oxopentanoate <=> Glutarate. 5-Oxopentanoate + NAD+ + H2O <=> Glutarate + NADH + H+ (R02401, EC 1.2.1.20). Catalysed by succinate-semialdehyde dehydrogenase / glutarate-semialdehyde dehydrogenase: M0D58_08890.
- (S)-2-Hydroxyglutarate => 2-Oxoglutarate. (S)-2-Hydroxyglutarate + Quinone <=> 2-Oxoglutarate + Hydroquinone (R12217, EC 1.1.5.13). Catalysed by (S)-2-hydroxyglutarate dehydrogenase: lhgO (M0D58_15430).
- Glutaryl-CoA => Crotonoyl-CoA. Glutaryl-CoA + Electron-transferring flavoprotein <=> Crotonoyl-CoA + Reduced electron-transferring flavoprotein + CO2 (R02488, EC 1.3.8.6). Catalysed by glutaryl-CoA dehydrogenase: M0D58_01955, M0D58_10180.
- Acetoacetyl-CoA => Acetyl-CoA. 2 Acetyl-CoA <=> CoA + Acetoacetyl-CoA (R00238, EC 2.3.1.9). Catalysed by acetyl-CoA C-acetyltransferase: M0D58_03460, M0D58_12275.
- L-2-Aminoadipate 6-semialdehyde <=> L-2-Aminoadipate (R13037). Catalysed by L-aminoadipate-semialdehyde dehydrogenase: M0D58_02610.
- [Dihydrolipoyllysine-residue succinyltransferase] S-glutaryldihydrolipoyllysine => Glutaryl-CoA. Glutaryl-CoA + Enzyme N6-(dihydrolipoyl)lysine <=> CoA + [Dihydrolipoyllysine-residue succinyltransferase] S-glutaryldihydrolipoyllysine (R02571, EC 2.3.1.61). Catalysed by 2-oxoglutarate dehydrogenase E2 component (dihydrolipoamide succinyltransferase): M0D58_03645, odhB (M0D58_03705).
- Enzyme N6-(dihydrolipoyl)lysine => Enzyme N6-(lipoyl)lysine. Enzyme N6-(dihydrolipoyl)lysine + NAD+ <=> Enzyme N6-(lipoyl)lysine + NADH + H+ (R07618, EC 1.8.1.4). Catalysed by dihydrolipoyl dehydrogenase: lpdA (M0D58_03895), lpdA (M0D58_05510).

Name of this pathway: Lysine degradation - Chryseobacterium nepalense
KEGG pathway cnp00310
Class: Metabolism > Amino acid metabolism
